Organism: Pseudothauera hydrothermalis GD-2, genome GCF_003345255.1 (Betaproteobacteria); 5 of 7 orthologous groups of one pathway present.

- PncA, Ureidoacrylate amidohydrolase (COG1335; EC 3.5.1.110): DIE29_RS09065 (WP_102041416.1, 180 aa)
- RidA, Enamine deaminase RidA (COG0251; EC 3.5.99.10): DIE29_RS00660 (WP_102043044.1, 126 aa), DIE29_RS14075 (WP_102042928.1, 120 aa)
- NfnB, Malonic semialdehyde reductase (COG0778; EC 1.1.1.298): DIE29_RS03640 (WP_102041001.1, 276 aa), DIE29_RS12810 (WP_237269459.1, 236 aa)
- RutF, NADH-flavin reductase (COG1853; EC 1.5.1.42): DIE29_RS00940 (WP_114648937.1, 166 aa)
- UraA, Xanthine/uracil permease (COG2233): DIE29_RS14035 (WP_114650180.1, 416 aa)
Not found in this genome: SsuD (COG2141), YdfG (COG4221)

Pathway or system: Pyrimidine degradation.
